Pathway: One carbon pool by folate - Frieseomelitta varia
KEGG pathway fvi00670
Organism: Frieseomelitta varia (Eukaryotes > Animals > Insects > Hymenoptera)
Projected from a reference pathway through KEGG orthologs, so not all of it need apply to this organism.
Class: Metabolism > Metabolism of cofactors and vitamins

C1-unit interconversion, eukaryotes (module M00141, complete in this genome)
1. Tetrahydrofolate <=> 5,10-Methylenetetrahydrofolate. 5,10-Methylenetetrahydrofolate + Glycine + H2O <=> Tetrahydrofolate + L-Serine (R00945, EC 2.1.2.1). Catalysed by glycine hydroxymethyltransferase: Shmt (122537886).
2. 5,10-Methylenetetrahydrofolate <=> 5,10-Methenyltetrahydrofolate. 5,10-Methylenetetrahydrofolate + NADP+ <=> 5,10-Methenyltetrahydrofolate + NADPH (R01220, EC 1.5.1.5). Catalysed by methylenetetrahydrofolate dehydrogenase (NADP+) / methenyltetrahydrofolate cyclohydrolase / formyltetrahydrofolate synthetase: pug (122536641). Alternatively: 5,10-Methylenetetrahydrofolate + NAD+ <=> 5,10-Methenyltetrahydrofolate + NADH (R01218, EC 1.5.1.15). Catalysed by methylenetetrahydrofolate dehydrogenase(NAD+) / 5,10-methenyltetrahydrofolate cyclohydrolase: Nmdmc (122530210).
3. 5,10-Methenyltetrahydrofolate <=> 10-Formyltetrahydrofolate. 5,10-Methenyltetrahydrofolate + H2O <=> 10-Formyltetrahydrofolate + H+ (R01655, EC 3.5.4.9). Catalysed by methylenetetrahydrofolate dehydrogenase (NADP+) / methenyltetrahydrofolate cyclohydrolase / formyltetrahydrofolate synthetase: pug; methylenetetrahydrofolate dehydrogenase(NAD+) / 5,10-methenyltetrahydrofolate cyclohydrolase: Nmdmc.
4. 10-Formyltetrahydrofolate <=> Tetrahydrofolate. Tetrahydrofolate + Formate + ATP <=> ADP + Orthophosphate + 10-Formyltetrahydrofolate (R00943, EC 6.3.4.3). Catalysed by methylenetetrahydrofolate dehydrogenase (NADP+) / methenyltetrahydrofolate cyclohydrolase / formyltetrahydrofolate synthetase: pug.

Further reactions
- Tetrahydrofolate <=> 5,10-Methylenetetrahydrofolate. [Protein]-S8-aminomethyldihydrolipoyllysine + Tetrahydrofolate <=> Dihydrolipoylprotein + 5,10-Methylenetetrahydrofolate + Ammonia (R04125, EC 2.1.2.10). Catalysed by glycine cleavage system T protein (aminomethyltransferase): 122534973.
- 5,10-Methylenetetrahydrofolate <=> Dihydrofolate. dUMP + 5,10-Methylenetetrahydrofolate <=> Dihydrofolate + dTMP (R02101, EC 2.1.1.45). Catalysed by thymidylate synthase: Ts (122537255).
- Dihydrofolate <=> Tetrahydrofolate. Tetrahydrofolate + NAD+ <=> Dihydrofolate + NADH + H+ (R00936, EC 1.5.1.3). Catalysed by dihydrofolate reductase: Dhfr (122531489).
- Dihydrofolate <=> Tetrahydrofolate. Tetrahydrofolate + NADP+ <=> Dihydrofolate + NADPH + H+ (R00939, EC 1.5.1.3). Catalysed by dihydrofolate reductase: Dhfr.
- 5,10-Methenyltetrahydrofolate => Folinic acid. Folinic acid <=> 5,10-Methenyltetrahydrofolate + H2O (R02300, EC 2.1.2.10). Catalysed by glycine cleavage system T protein (aminomethyltransferase): 122534973.
- Folinic acid => 5,10-Methenyltetrahydrofolate. ATP + Folinic acid + H+ <=> ADP + Orthophosphate + 5,10-Methenyltetrahydrofolate (R02301, EC 6.3.3.2). Catalysed by 5-formyltetrahydrofolate cyclo-ligase: Mthfs (122530223).
- 5,10-Methenyltetrahydrofolate => Tetrahydrofolate. 5'-Phosphoribosylglycinamide + 5,10-Methenyltetrahydrofolate + H2O <=> 5'-Phosphoribosyl-N-formylglycinamide + Tetrahydrofolate (R04326, EC 2.1.2.2). Catalysed by phosphoribosylamine--glycine ligase / phosphoribosylglycinamide formyltransferase / phosphoribosylformylglycinamidine cyclo-ligase: Gart (122530054).
- 10-Formyltetrahydrofolate => Tetrahydrofolate. 10-Formyltetrahydrofolate + NADP+ + H2O <=> Tetrahydrofolate + CO2 + NADPH + H+ (R00941, EC 1.5.1.6). Catalysed by formyltetrahydrofolate dehydrogenase: 122533812.
- 10-Formyltetrahydrofolate => Tetrahydrofolate. L-Methionyl-tRNA + 10-Formyltetrahydrofolate <=> Tetrahydrofolate + N-Formylmethionyl-tRNA (R03940, EC 2.1.2.9). Catalysed by methionyl-tRNA formyltransferase: 122538474.
- 10-Formyltetrahydrofolate <=> Tetrahydrofolate. 10-Formyltetrahydrofolate + 5'-Phosphoribosylglycinamide <=> Tetrahydrofolate + 5'-Phosphoribosyl-N-formylglycinamide (R04325, EC 2.1.2.2). Catalysed by phosphoribosylamine--glycine ligase / phosphoribosylglycinamide formyltransferase / phosphoribosylformylglycinamidine cyclo-ligase: Gart.
- 10-Formyltetrahydrofolate <=> Tetrahydrofolate. 10-Formyltetrahydrofolate + 1-(5'-Phosphoribosyl)-5-amino-4-imidazolecarboxamide <=> Tetrahydrofolate + 1-(5'-Phosphoribosyl)-5-formamido-4-imidazolecarboxamide (R04560, EC 2.1.2.3). Catalysed by phosphoribosylaminoimidazolecarboxamide formyltransferase / IMP cyclohydrolase: 122538479.
- Folate => Tetrahydrofolate. Tetrahydrofolate + 2 NAD+ <=> Folate + 2 NADH + 2 H+ (R00937, EC 1.5.1.3). Catalysed by dihydrofolate reductase: Dhfr.
- Folate => Tetrahydrofolate. Tetrahydrofolate + 2 NADP+ <=> Folate + 2 NADPH + 2 H+ (R00940, EC 1.5.1.3). Catalysed by dihydrofolate reductase: Dhfr.
- Folate <=> Dihydrofolate. Dihydrofolate + NAD+ <=> Folate + NADH + H+ (R02235, EC 1.5.1.3). Catalysed by dihydrofolate reductase: Dhfr.
- Folate <=> Dihydrofolate. Dihydrofolate + NADP+ <=> Folate + NADPH + H+ (R02236, EC 1.5.1.3). Catalysed by dihydrofolate reductase: Dhfr.

Modules complete in this genome
- Methionine degradation (M00035)
- C1-unit interconversion, eukaryotes (M00141)
- Cysteine biosynthesis, homocysteine + serine => cysteine (M00338)
- Glycine cleavage system (M00621)
